MapMan bin: Phytohormone action > auxin > perception and signal transduction > substrate adaptor of SCF ubiquitin ligase (TIR1/AFB)
Species: Cardamine hirsuta
Database: MapMan bin assignment (PLAZA 5.0)
Identifier: 11.2.2.1
Parent bin: Phytohormone action > auxin > perception and signal transduction

Genes assigned to this bin (6):
- CARHR013140
- CARHR147890
- CARHR173270
- CARHR231800
- CARHR251620
- CARHR258730
